Gluconeogenesis in Enemella dayhoffiae

Class: Carbohydrate biosynthesis. Proteins placed by automatic annotation (unreviewed entries).

Member: phosphoenolpyruvate carboxykinase (GTP) (EC 4.1.1.32). Genes: pckG (CGZ93_00445, A0A255HBJ1)
  oxaloacetate + GTP = phosphoenolpyruvate + GDP + CO2 [RHEA:10388]
Member: fructose-bisphosphatase (EC 3.1.3.11). Genes: glpX (CGZ93_08105, A0A255H424)
  beta-D-fructose 1,6-bisphosphate + H2O = beta-D-fructose 6-phosphate + phosphate [RHEA:11064]
Member: glucose-6-phosphate isomerase (EC 5.3.1.9). Genes: pgi (CGZ93_14325, A0A255GVE9)
  alpha-D-glucose 6-phosphate = beta-D-fructose 6-phosphate [RHEA:11816]
Member: triose-phosphate isomerase (EC 5.3.1.1). Genes: tpiA (CGZ93_06750, A0A255H603)
  D-glyceraldehyde 3-phosphate = dihydroxyacetone phosphate [RHEA:18585]
